# Vesicle trafficking > endocytic trafficking > ESCRT-mediated sorting > ESCRT-III complex > associated component VPS46/CHMP1

Organism: Allium sativum
Source: MapMan bin assignment (PLAZA 5.0)

Genes assigned to this bin (2):
- Asa2G06606
- Asa6G01011

Identifier: 22.4.1.3.5
Parent bin: Vesicle trafficking > endocytic trafficking > ESCRT-mediated sorting > ESCRT-III complex
